MapMan bin: Secondary metabolism > terpenoids > methylerythritol phosphate (MEP) pathway > 1-deoxy-D-xylulose 5-phosphate synthase (DXS)
Species: Marchantia polymorpha
Database: MapMan bin assignment (MapMan store resource 538)
Identifier: 9.1.2.2
Parent bin: Secondary metabolism > terpenoids > methylerythritol phosphate (MEP) pathway

Genes assigned to this bin (2):
- mapoly0070s0009
- mapoly0015s0196
